UDP-alpha-D-xylose biosynthesis in Gossypium harknessii

Class: Nucleotide-sugar biosynthesis. Proteins placed by automatic annotation (unreviewed entries).

Sub-pathway: UDP-alpha-D-xylose from UDP-alpha-D-glucuronate
Step 1 of 1: UDP-glucuronate decarboxylase (EC 4.1.1.35). Genes: Gohar_023112 (A0A7J9HCC8), Gohar_027603 (A0A7J9HV85), Gohar_020297 (A0A7J9HX91)
  UDP-alpha-D-glucuronate + H(+) = UDP-alpha-D-xylose + CO2 [RHEA:23916]

Not placed at a step:
Other members. Genes: Gohar_017952 (A0A7J9G7P2), Gohar_006603 (A0A7J9GDW2), Gohar_008388 (A0A7J9GJI8), Gohar_012809 (A0A7J9H0L0), Gohar_004897 (A0A7J9H6C9), Gohar_004898 (A0A7J9H6E3), Gohar_025275 (A0A7J9HJ24)
